A KEGG organism pathway
Organism: Capillimicrobium parvum (Prokaryotes > Bacteria > Actinomycetota > Capillimicrobium)
Genes are placed on KEGG's reference pathway by orthology. The organism may not use every step.

## Reaction sequence 1 (genes listed for only part of it)
(1) GTP => 2,5-Diamino-6-(5-phospho-D-ribosylamino)pyrimidin-4(3H)-one. GTP + 4 H2O <=> Formate + 2,5-Diamino-6-(5-phospho-D-ribosylamino)pyrimidin-4(3H)-one + 2 Orthophosphate (R00425, EC 3.5.4.25). Catalysed by 3,4-dihydroxy 2-butanone 4-phosphate synthase / GTP cyclohydrolase II: ribBA_1 (DSM104329_02219).
(2) 2,5-Diamino-6-(5-phospho-D-ribosylamino)pyrimidin-4(3H)-one => 5-Amino-6-(5'-phosphoribosylamino)uracil. 2,5-Diamino-6-(5-phospho-D-ribosylamino)pyrimidin-4(3H)-one + H2O <=> 5-Amino-6-(5'-phosphoribosylamino)uracil + Ammonia (R03459, EC 3.5.4.26). Catalysed by diaminohydroxyphosphoribosylaminopyrimidine deaminase / 5-amino-6-(5-phosphoribosylamino)uracil reductase: ribD (DSM104329_02217).
(3) 5-Amino-6-(5'-phosphoribosylamino)uracil => 5-Amino-6-(5'-phospho-D-ribitylamino)uracil. 5-Amino-6-(5'-phospho-D-ribitylamino)uracil + NADP+ <=> 5-Amino-6-(5'-phosphoribosylamino)uracil + NADPH + H+ (R03458, EC 1.1.1.193). Catalysed by diaminohydroxyphosphoribosylaminopyrimidine deaminase / 5-amino-6-(5-phosphoribosylamino)uracil reductase: ribD.
(4) 5-Amino-6-(5'-phospho-D-ribitylamino)uracil => 5-Amino-6-(1-D-ribitylamino)uracil. Reaction R07280. No gene is listed for this step.
(5) New starting compound: D-Ribulose 5-phosphate => L-3,4-Dihydroxybutan-2-one 4-phosphate. D-Ribulose 5-phosphate <=> L-3,4-Dihydroxybutan-2-one 4-phosphate + Formate (R07281, EC 4.1.99.12). Catalysed by 3,4-dihydroxy 2-butanone 4-phosphate synthase / GTP cyclohydrolase II: ribBA_1.
(6) 5-Amino-6-(1-D-ribitylamino)uracil + L-3,4-Dihydroxybutan-2-one 4-phosphate => 6,7-Dimethyl-8-(D-ribityl)lumazine. 5-Amino-6-(1-D-ribitylamino)uracil + L-3,4-Dihydroxybutan-2-one 4-phosphate <=> 6,7-Dimethyl-8-(D-ribityl)lumazine + 2 H2O + Orthophosphate (R04457, EC 2.5.1.78). Catalysed by 6,7-dimethyl-8-ribityllumazine synthase: ribH (DSM104329_02220).
(7) 6,7-Dimethyl-8-(D-ribityl)lumazine => Riboflavin. 2 6,7-Dimethyl-8-(D-ribityl)lumazine <=> Riboflavin + 5-Amino-6-(1-D-ribitylamino)uracil (R00066, EC 2.5.1.9). Catalysed by riboflavin synthase: ribE (DSM104329_02218).
(8) Riboflavin => FMN. ATP + Riboflavin <=> ADP + FMN (R00549, EC 2.7.1.26). Catalysed by riboflavin kinase / FMN adenylyltransferase: ribF (DSM104329_03141).
(9) FMN => FAD. ATP + FMN <=> Diphosphate + FAD (R00161, EC 2.7.7.2). Catalysed by riboflavin kinase / FMN adenylyltransferase: ribF.

## Further reactions
* FMN => Reduced FMN. Reduced FMN + NADP+ <=> FMN + NADPH + H+ (R05706, EC 1.5.1.38). Catalysed by FMN reductase: DSM104329_01699.
* Dimethylallyl diphosphate => Dimethylallyl phosphate. Dimethylallyl diphosphate + H2O <=> Dimethylallyl phosphate + Orthophosphate (R12896, EC 3.6.1.-). Catalysed by ADP-ribose diphosphatase: act (DSM104329_03508).

The pathway described above: Riboflavin metabolism - Capillimicrobium parvum
KEGG pathway sbae00740
Class: Metabolism > Metabolism of cofactors and vitamins
